L-arginine biosynthesis in Pelagibacterium luteolum

Class: Amino-acid biosynthesis. Proteins placed by automatic annotation (unreviewed entries).

Sub-pathway: N(2)-acetyl-L-ornithine from L-glutamate
Step 1 of 4: amino-acid N-acetyltransferase (EC 2.3.1.1); glutamate N-acetyltransferase (EC 2.3.1.35). Genes: argJ (SAMN04487974_10125, A0A1G7RNT6)
  L-glutamate + acetyl-CoA = N-acetyl-L-glutamate + CoA + H(+) [RHEA:24292]
  N(2)-acetyl-L-ornithine + L-glutamate = N-acetyl-L-glutamate + L-ornithine [RHEA:15349]
Step 2 of 4: acetylglutamate kinase (EC 2.7.2.8). Genes: argB (SAMN04487974_104254, A0A1G7VP77)
  N-acetyl-L-glutamate + ATP = N-acetyl-L-glutamyl 5-phosphate + ADP [RHEA:14629]
Step 3 of 4: N-acetyl-gamma-glutamyl-phosphate reductase (EC 1.2.1.38). Genes: argC (SAMN04487974_106101, A0A1G7WED6)
  N-acetyl-L-glutamate 5-semialdehyde + phosphate + NADP(+) = N-acetyl-L-glutamyl 5-phosphate + NADPH + H(+) [RHEA:21588]
Step 4 of 4: acetylornithine transaminase (EC 2.6.1.11). Genes: argD (SAMN04487974_11021, A0A1G7XN14)
  N(2)-acetyl-L-ornithine + 2-oxoglutarate = N-acetyl-L-glutamate 5-semialdehyde + L-glutamate [RHEA:18049]

Sub-pathway: carbamoyl phosphate from bicarbonate
Step 1 of 1: carbamoyl-phosphate synthase (glutamine-hydrolyzing) (EC 6.3.5.5). Genes: carA (SAMN04487974_103169, A0A1G7UMZ4)
  hydrogencarbonate + L-glutamine + 2 ATP + H2O = carbamoyl phosphate + L-glutamate + 2 ADP + phosphate + 2 H(+) [RHEA:18633]
  L-glutamine + H2O = L-glutamate + NH4(+) [RHEA:15889]
Step 1 of 1: carbamoyl-phosphate synthase (glutamine-hydrolyzing) (EC 6.3.5.5); carbamoyl-phosphate synthase (ammonia) (EC 6.3.4.16). Genes: carB (SAMN04487974_103177, A0A1G7UN45)
  hydrogencarbonate + L-glutamine + 2 ATP + H2O = carbamoyl phosphate + L-glutamate + 2 ADP + phosphate + 2 H(+) [RHEA:18633]
  hydrogencarbonate + NH4(+) + 2 ATP = carbamoyl phosphate + 2 ADP + phosphate + 2 H(+) [RHEA:18029]

Sub-pathway: L-arginine from L-ornithine and carbamoyl phosphate
Step 2 of 3: argininosuccinate synthase (EC 6.3.4.5). Genes: argG (SAMN04487974_101460, A0A1G7SGH0)
  L-citrulline + L-aspartate + ATP = 2-(N(omega)-L-arginino)succinate + AMP + diphosphate + H(+) [RHEA:10932]
Step 3 of 3: argininosuccinate lyase (EC 4.3.2.1). Genes: argH (SAMN04487974_10176, A0A1G7RRH0), argH (SAMN04487974_101196, A0A1G7RY60)
  2-(N(omega)-L-arginino)succinate = fumarate + L-arginine [RHEA:24020]
